Organism: Methylotuvimicrobium alcaliphilum 20Z, genome GCF_000968535.2 (Gammaproteobacteria); 6 of 37 orthologous groups of one pathway present.

- FlgN, Flagellar biosynthesis/type III secretory pathway chaperone FlgN (COG3418): MEALZ_RS04800 (WP_014147478.1, 166 aa)
- MltE, Lytic murein transglycosylase or regulatory protein (may contain LysM/invasin domain), includes type III secretion system proteins IagB/IpgF/YsaH (COG0741): MEALZ_RS06900 (WP_014147898.1, 279 aa), MEALZ_RS09995 (WP_014148513.1, 190 aa), MEALZ_RS10735 (WP_223842295.1, 318 aa), MEALZ_RS12815 (WP_014149069.1, 634 aa), MEALZ_RS14835 (WP_014149466.1, 538 aa), MEALZ_RS18075 (WP_014150098.1, 302 aa)
- SctL, Flagellar biosynthesis/Type III secretion system stator protein FliH/YscL/OrgB/HrpE, SctL family (COG1317): MEALZ_RS04400 (WP_014147404.1, 239 aa)
- SctN, Flagellar biosynthesis/Type III secretion system ATPase FliI/YscN/InvC/EscN, SctN family (COG1157): MEALZ_RS04405 (WP_014147405.1, 454 aa)
- SctQ, Flagellar biosynthesis/Type III secretion system protein FliN/YscQ/SpaO/HrcQ, SctQ family (COG1886): MEALZ_RS15465 (WP_014149593.1, 145 aa)
- YlqH, Type III secretion system substrate exporter, FlhB-like (COG2257): MEALZ_RS07880 (WP_014148097.1, 97 aa)
Not found in this genome: LcrH (COG6021), LcrQ (COG6030), SctA (COG6009), SctB (COG6010), SctD (COG6011), SctE (COG5613), SctF (COG6012), SctG (COG3126), SctI (COG6013), SctJ (COG4669), SctK (COG6014), SctO (COG6015), SctP (COG6016), SctR (COG4790), SctS (COG4794), SctT (COG4791), SctU (COG4792), SctV (COG4789), SctW (COG6017), SycN (COG6023), TyeA (COG6024), YopE (COG6025), YopH (COG5599), YopM (COG4886), YopP (COG6026), YopR (COG6028), YopT (COG6029), YscB (COG6020), YscE (COG6019), YscG (COG6018), YscX (COG6022)

Pathway or system: Type III secretion system.
